One subsystem of Trichuris-muris-Bay-2023-iTMU798 (StochasticBiology/MROs), a genome-scale metabolic model of Trichuris muris: 3 reactions and 2 genes.
The model file names no subsystems; reactions are grouped by the subsystem or pathway that their identifiers have in BiGG, VMH, KEGG or MetaCyc, so a group may be only a fragment of its pathway.

1. RHEA:25160, EC 2.6.1.13
   L-ornithine + 2-oxoglutarate ⇌ L-glutamate + L-glutamate 5-semialdehyde  (mitochondria)
   Genes: TMUE_2000010672

2. RHEA:14877, EC 2.7.2.11
   ATP + L-glutamate → ADP + L-glutamyl 5-phosphate  (mitochondria)
   Genes: TMUE_1000005180

3. RHEA:19541, EC 1.2.1.41
   NADPH + L-glutamyl 5-phosphate + H(+) → L-glutamate 5-semialdehyde + NADP(+) + phosphate  (mitochondria)
   Genes: TMUE_1000005180

Subsystem: Urea cycle/amino group metabolism